Regulon: Scf00209.g12627 targets (part 1 of 2)
Species: Utricularia gibba
Database: PlantRegMap
Method: promoter scan with the factor's binding motif, no further support

Genes with the motif in their promoter (1939):
Scf01401.g24721, ctg18659.g27285, Scf00148.g10582, ctg43167.g28153, Scf01112.g23767, Scf00024.g3183, Scf00026.g3420, Scf00207.g12559, Scf00295.g14895, Scf00591.g19844, Scf00006.g1126, Scf00080.g7355, Scf01513.g24976, Scf00828.g22075, ctg35212.g27946, Scf00016.g2378, Scf00226.g13140, Scf00244.g13630, Scf00523.g19002, Scf00013.g2033, Scf00121.g9512, Scf00101.g8488, Scf00094.g8122, Scf00101.g8489, Scf00210.g12651,
Scf00055.g5822, Scf00008.g1472, Scf00109.g8894, Scf01890.g25460, Scf00090.g7896, Scf00018.g2573, Scf00244.g13641, Scf00068.g6708, Scf00151.g10678, Scf00364.g16325, Scf00472.g18235, Scf00013.g2047, Scf00168.g11317, Scf00053.g5706, Scf02215.g25716, Scf00002.g517, Scf00289.g14750, Scf00028.g3597, Scf00714.g21065, ctg59875.g28450, ctg18787.g27296, Scf00147.g10534, Scf00006.g1093, Scf00412.g17231, Scf00130.g9888,
Scf00078.g7223, Scf00185.g11827, Scf00130.g9906, Scf01019.g23291, Scf00153.g10742, Scf00015.g2202, Scf00002.g574, Scf02353.g25798, Scf00002.g485, Scf00528.g19050, Scf00775.g21640, Scf00350.g16038, ctg11188.g26709, Scf00125.g9676, Scf00469.g18194, Scf00001.g58, Scf00345.g15926, Scf00039.g4589, Scf00523.g18999, Scf00005.g975, Scf00723.g21150, Scf00006.g1170, Scf00034.g4154, Scf00082.g7452, Scf00190.g12000,
Scf00126.g9744, Scf00041.g4785, Scf00633.g20283, Scf00015.g2245, Scf00210.g12665, Scf00225.g13133, Scf00032.g3993, Scf00090.g7910, Scf00473.g18247, Scf00010.g1696, Scf00376.g16535, ctg19600.g27341, Scf00033.g4054, Scf00078.g7242, Scf00001.g75, Scf00936.g22818, Scf00120.g9443, Scf00034.g4188, Scf00097.g8327, Scf00094.g8165, Scf00376.g16546, Scf00096.g8277, Scf00827.g22065, Scf00231.g13307, Scf00553.g19382,
Scf00004.g848, Scf00433.g17585, Scf00187.g11912, Scf00387.g16756, Scf00008.g1369, Scf00013.g2059, Scf00581.g19735, Scf00506.g18756, Scf00035.g4247, Scf00148.g10544, Scf00923.g22747, Scf00110.g8963, Scf00386.g16736, Scf00034.g4176, Scf00090.g7918, Scf00198.g12259, Scf01208.g24170, Scf04397.g26455, Scf00125.g9689, Scf00012.g1905, Scf00711.g21055, Scf01713.g25265, Scf00300.g15005, Scf00504.g18732, Scf00325.g15506,
Scf00039.g4598, ctg13775.g26953, Scf00583.g19757, Scf00380.g16634, Scf00054.g5734, Scf00010.g1622, Scf01194.g24116, Scf00004.g842, Scf00630.g20254, Scf00089.g7887, Scf00021.g2896, Scf00078.g7235, Scf00629.g20250, Scf00724.g21164, Scf00794.g21818, Scf00013.g2052, Scf00079.g7285, Scf00007.g1289, Scf01300.g24439, Scf00124.g9618, Scf01770.g25334, Scf00371.g16436, Scf00422.g17405, Scf00105.g8716, Scf00005.g946,
Scf00076.g7138, Scf00453.g17927, Scf00452.g17908, Scf02867.g26046, Scf00001.g342, Scf01564.g25063, Scf00035.g4253, Scf00061.g6236, Scf00100.g8429, Scf00245.g13653, Scf00577.g19695, Scf00160.g11030, ctg16505.g27138, Scf01435.g24812, Scf00024.g3213, Scf00001.g4, Scf00009.g1493, Scf00101.g8538, Scf00351.g16072, Scf02661.g25964, Scf00891.g22532, Scf00850.g22248, Scf00588.g19824, Scf00006.g1102, ctg55266.g28388,
Scf00023.g3132, Scf00037.g4373, Scf00038.g4462, Scf00001.g301, Scf00168.g11318, Scf00150.g10656, Scf00166.g11249, Scf00090.g7935, Scf00603.g19981, Scf01465.g24879, Scf00620.g20145, Scf00329.g15578, Scf00013.g2013, Scf00030.g3806, Scf00059.g6082, Scf00387.g16766, Scf00134.g10078, Scf00021.g2916, Scf00988.g23143, Scf00003.g735, ctg12030.g26793, Scf00178.g11617, Scf00021.g2963, Scf00056.g5931, Scf04534.g26488,
Scf00160.g11029, Scf00003.g628, Scf00267.g14216, Scf00335.g15722, Scf00287.g14706, Scf00318.g15360, Scf00005.g923, Scf00161.g11109, Scf00572.g19619, ctg26104.g27635, ctg41068.g28110, Scf00031.g3848, Scf00323.g15463, Scf00782.g21714, ctg38681.g28043, Scf00655.g20519, Scf01707.g25262, Scf00010.g1673, Scf00086.g7670, Scf00010.g1665, Scf01047.g23444, Scf00776.g21655, Scf00204.g12490, Scf00818.g22008, Scf00028.g3567,
Scf00142.g10349, Scf00025.g3251, Scf00004.g771, Scf00218.g12953, Scf00466.g18136, Scf01490.g24919, Scf00040.g4641, Scf00052.g5600, Scf00207.g12585, Scf00130.g9900, Scf00201.g12380, Scf01004.g23213, ctg13083.g26889, Scf00366.g16358, Scf00767.g21574, Scf00141.g10317, Scf00513.g18862, Scf00193.g12081, Scf00089.g7867, Scf00031.g3898, Scf04696.g26537, Scf00134.g10094, Scf00162.g11111, Scf00687.g20804, Scf00053.g5666,
Scf00262.g14066, Scf00237.g13491, Scf00028.g3535, Scf00286.g14676, Scf00034.g4117, Scf00276.g14421, Scf00823.g22029, Scf00063.g6395, Scf00078.g7255, Scf00321.g15427, ctg57901.g28425, Scf00390.g16806, Scf00058.g6050, Scf00191.g12022, Scf00415.g17265, Scf00041.g4767, Scf00520.g18958, Scf00116.g9228, Scf00026.g3386, Scf00682.g20763, Scf00001.g46, Scf01181.g24067, ctg10819.g26675, Scf00118.g9368, Scf00008.g1426,
Scf00214.g12792, Scf00423.g17422, Scf01072.g23583, Scf00334.g15708, Scf00015.g2193, Scf00133.g10053, Scf01061.g23524, Scf00005.g976, Scf00011.g1797, Scf00147.g10517, Scf00043.g4939, Scf00010.g1683, Scf00487.g18480, Scf00111.g9029, Scf00610.g20066, Scf03677.g26269, Scf00053.g5687, Scf00860.g22309, Scf00035.g4259, Scf00210.g12666, Scf01048.g23454, Scf02151.g25686, Scf02396.g25831, Scf00006.g1131, Scf00039.g4569,
Scf00161.g11073, Scf00121.g9489, ctg54494.g28371, ctg29641.g27760, Scf00363.g16302, Scf00853.g22276, Scf00036.g4364, Scf00151.g10685, Scf00331.g15648, Scf01593.g25100, Scf04503.g26476, Scf00141.g10327, Scf00197.g12219, Scf00146.g10464, Scf00164.g11213, Scf00155.g10810, Scf00175.g11550, Scf01615.g25136, Scf00050.g5442, Scf00913.g22677, Scf01027.g23347, Scf00416.g17286, Scf00284.g14645, Scf00197.g12216, Scf00085.g7660,
Scf00163.g11171, Scf01178.g24059, ctg52580.g28331, Scf00570.g19586, Scf00133.g10051, Scf01458.g24851, ctg59370.g28440, Scf00081.g7439, Scf00343.g15878, Scf00200.g12343, Scf01134.g23865, Scf01921.g25486, Scf00651.g20473, Scf00891.g22526, Scf01870.g25437, Scf00043.g4908, Scf00028.g3543, Scf00013.g2026, Scf00040.g4653, Scf00495.g18605, Scf00068.g6702, Scf00002.g469, Scf00841.g22166, Scf00668.g20649, Scf00062.g6323,
Scf00210.g12669, Scf00105.g8687, Scf00277.g14470, Scf00001.g208, Scf01083.g23633, Scf00028.g3618, Scf00530.g19064, ctg18691.g27287, Scf00160.g11022, Scf02867.g26047, Scf00142.g10335, ctg17945.g27239, Scf00069.g6737, Scf00568.g19559, Scf00015.g2183, Scf00377.g16575, Scf00243.g13617, Scf00488.g18501, Scf00061.g6244, Scf00068.g6665, Scf00004.g899, Scf00201.g12374, Scf00341.g15859, Scf00306.g15128, Scf00674.g20709,
Scf00367.g16369, Scf01973.g25536, Scf00041.g4795, Scf00013.g1965, Scf00170.g11428, Scf00036.g4303, Scf01322.g24506, Scf00049.g5423, Scf00052.g5629, Scf01178.g24060, Scf00920.g22723, Scf00039.g4587, ctg37053.g28007, ctg20407.g27390, Scf00009.g1550, Scf00520.g18962, Scf00028.g3528, Scf00035.g4227, Scf00093.g8057, Scf00096.g8276, Scf00014.g2124, Scf00488.g18514, Scf00005.g1060, Scf00225.g13115, Scf00280.g14520,
Scf00057.g5963, Scf00006.g1078, Scf04344.g26433, Scf00545.g19296, Scf00016.g2392, Scf00041.g4776, Scf00031.g3885, Scf00081.g7387, ctg17216.g27178, Scf00009.g1576, Scf00230.g13284, Scf00194.g12137, Scf00572.g19622, Scf00005.g1040, Scf00153.g10773, Scf00004.g797, Scf00002.g503, Scf00400.g17017, Scf00020.g2755, Scf00558.g19435, Scf00102.g8555, Scf00568.g19560, Scf00243.g13608, Scf00629.g20248, Scf00048.g5321,
Scf00022.g3066, Scf00009.g1572, Scf00019.g2670, Scf03137.g26137, Scf00623.g20176, Scf00568.g19564, Scf00098.g8379, Scf00208.g12616, Scf01037.g23397, Scf00238.g13506, Scf00032.g4010, Scf00782.g21709, Scf00147.g10530, Scf01515.g24982, Scf00102.g8577, Scf00606.g20024, Scf00027.g3491, Scf00303.g15063, ctg17094.g27168, ctg15649.g27082, Scf00592.g19862, Scf00911.g22667, Scf00229.g13245, ctg25910.g27630, Scf00029.g3739,
Scf01269.g24362, ctg10527.g26637, Scf01720.g25274, Scf00062.g6305, Scf00112.g9048, Scf00455.g17978, Scf01409.g24740, Scf00074.g6999, Scf00053.g5657, Scf00455.g17970, Scf01503.g24950, Scf01508.g24965, Scf03219.g26171, Scf00239.g13531, Scf00010.g1677, Scf00014.g2096, Scf00001.g44, ctg30134.g27776, Scf00896.g22567, Scf00481.g18365, Scf00030.g3823, Scf00053.g5686, Scf00105.g8706, Scf00204.g12489, Scf00390.g16824,
Scf00564.g19505, Scf00211.g12679, Scf00005.g1061, Scf00571.g19606, Scf01757.g25309, Scf00231.g13321, Scf00410.g17192, Scf00193.g12094, ctg37411.g28015, Scf00293.g14838, Scf00032.g4016, Scf00057.g5947, Scf00569.g19577, Scf00072.g6871, Scf00061.g6266, Scf00010.g1621, ctg15478.g27076, Scf00777.g21665, Scf01260.g24334, Scf00056.g5868, Scf00147.g10529, Scf01034.g23380, Scf00053.g5689, Scf02043.g25592, ctg18208.g27255,
Scf00493.g18582, Scf01284.g24411, Scf00028.g3565, Scf00531.g19081, Scf00064.g6445, Scf00021.g2884, Scf00121.g9482, Scf00004.g772, Scf00116.g9261, Scf00225.g13126, Scf00043.g4914, Scf00040.g4683, Scf01515.g24980, Scf00160.g11025, Scf00012.g1924, Scf03170.g26142, ctg31661.g27822, Scf01936.g25501, Scf00097.g8306, Scf00006.g1132, Scf00188.g11941, Scf00162.g11130, ctg27422.g27676, ctg38811.g28048, Scf00225.g13129,
ctg09981.g26590, Scf01005.g23217, Scf00061.g6269, Scf00663.g20604, Scf00011.g1749, Scf00480.g18344, Scf01552.g25045, Scf00038.g4485, Scf00440.g17719, Scf00178.g11633, Scf00058.g6043, Scf00753.g21433, Scf01493.g24930, Scf00130.g9909, Scf00031.g3937, ctg36412.g27990, Scf00006.g1184, Scf00089.g7888, Scf00693.g20865, Scf00428.g17492, ctg15085.g27056, Scf00032.g3955, Scf00023.g3147, Scf00010.g1703, Scf00127.g9780,
Scf02076.g25623, Scf00959.g22967, Scf00187.g11896, Scf01726.g25280, Scf01798.g25358, Scf00003.g587, Scf00570.g19589, Scf00002.g468, Scf00407.g17148, Scf00655.g20511, Scf01230.g24238, Scf00251.g13810, Scf00034.g4134, Scf00196.g12207, Scf02247.g25737, Scf00489.g18520, Scf02086.g25631, Scf00126.g9714, Scf00286.g14671, Scf00120.g9464, Scf00055.g5851, Scf00008.g1380, Scf00001.g395, Scf00023.g3165, Scf00002.g415,
Scf00053.g5644, Scf01895.g25465, Scf01994.g25554, ctg13234.g26909, Scf00033.g4083, Scf00043.g4929, Scf00206.g12542, Scf00661.g20576, Scf00218.g12933, ctg17339.g27185, Scf00089.g7882, Scf00144.g10404, Scf00322.g15445, Scf00002.g568, Scf00031.g3852, Scf00533.g19109, Scf00054.g5758, Scf00926.g22762, Scf00442.g17755, Scf00647.g20423, Scf00267.g14214, ctg16505.g27139, Scf00067.g6599, Scf00530.g19066, ctg32853.g27863,
Scf00151.g10682, Scf00066.g6592, Scf00217.g12885, Scf00002.g484, ctg11407.g26732, Scf00092.g8032, Scf00029.g3741, Scf01362.g24619, Scf00023.g3083, Scf00478.g18317, Scf00499.g18665, Scf00016.g2299, Scf01380.g24657, Scf00095.g8214, Scf00139.g10221, Scf00063.g6359, Scf00117.g9323, Scf00049.g5396, Scf00006.g1154, Scf00084.g7612, Scf00448.g17848, ctg13083.g26890, Scf00047.g5236, Scf00239.g13527, Scf00064.g6442,
Scf00438.g17673, Scf00518.g18944, Scf00036.g4331, Scf00315.g15322, Scf00626.g20201, ctg27312.g27670, ctg13622.g26941, Scf00111.g8982, Scf00464.g18099, Scf01018.g23284, Scf00159.g10991, Scf00061.g6248, Scf01072.g23580, ctg18280.g27259, Scf00056.g5932, Scf00036.g4302, Scf00923.g22749, Scf01458.g24852, Scf00239.g13526, Scf00020.g2838, Scf00170.g11427, Scf00047.g5230, Scf00028.g3534, Scf00316.g15333, Scf00015.g2241,
Scf00049.g5417, Scf00341.g15850, Scf00346.g15956, Scf00008.g1433, Scf00601.g19962, Scf00965.g23010, Scf00021.g2950, Scf00228.g13209, Scf00329.g15597, Scf00084.g7582, ctg15689.g27085, Scf00225.g13116, Scf00118.g9333, Scf00243.g13613, Scf00103.g8635, Scf00468.g18175, Scf00285.g14664, Scf00003.g690, Scf00139.g10220, Scf00035.g4228, Scf00352.g16089, Scf02089.g25633, Scf00001.g237, Scf00054.g5759, Scf00055.g5834,
ctg61933.g28480, Scf00068.g6696, Scf00033.g4053, Scf00508.g18785, Scf00006.g1099, Scf00140.g10270, Scf00329.g15595, Scf00632.g20269, Scf00051.g5561, Scf00203.g12441, Scf00013.g2057, Scf00128.g9815, Scf00571.g19612, Scf00540.g19208, Scf00394.g16879, Scf00041.g4766, Scf00823.g22030, Scf00028.g3552, Scf00532.g19101, Scf00019.g2665, ctg32576.g27853, Scf00008.g1450, Scf00124.g9620, Scf00061.g6231, Scf00006.g1187,
Scf00034.g4156, ctg31237.g27813, Scf00607.g20028, Scf01059.g23503, Scf00020.g2842, ctg10860.g26684, Scf00007.g1281, Scf00168.g11346, ctg62665.g28488, Scf00046.g5143, Scf00149.g10627, Scf00288.g14730, Scf00181.g11712, Scf00042.g4817, Scf00008.g1388, Scf00643.g20398, Scf01624.g25147, Scf00020.g2793, Scf00123.g9615, Scf00014.g2149, Scf00102.g8594, Scf00005.g1021, Scf00125.g9692, Scf00390.g16807, Scf00055.g5846,
Scf00540.g19203, Scf00253.g13869, Scf00701.g20950, ctg34535.g27925, Scf00382.g16663, ctg19455.g27336, Scf00108.g8870, Scf00897.g22575, ctg26371.g27641, Scf00239.g13536, Scf00575.g19657, Scf00374.g16506, ctg21361.g27433, Scf00230.g13261, Scf00489.g18522, Scf00184.g11775, Scf00362.g16295, Scf01593.g25101, Scf00098.g8357, Scf00014.g2104, Scf00028.g3539, Scf00069.g6731, Scf00078.g7233, Scf00011.g1726, Scf00027.g3454,
Scf01808.g25370, Scf00130.g9913, Scf00082.g7467, Scf00222.g13033, Scf00067.g6616, Scf00178.g11634, Scf00042.g4796, Scf00019.g2647, Scf01458.g24853, Scf00769.g21590, Scf00735.g21272, ctg12633.g26849, Scf00012.g1926, Scf00077.g7193, Scf00964.g22999, ctg09952.g26577, Scf00288.g14727, Scf00043.g4901, Scf00422.g17399, Scf01236.g24260, Scf00356.g16173, Scf00782.g21710, Scf00161.g11097, Scf00100.g8430, ctg12766.g26865,
Scf00082.g7488, Scf00912.g22671, Scf01327.g24524, Scf00008.g1348, Scf00500.g18672, Scf00153.g10758, Scf00015.g2172, Scf00888.g22507, Scf00358.g16197, Scf00663.g20605, Scf00062.g6311, Scf00721.g21138, Scf00275.g14406, Scf00027.g3487, Scf00010.g1678, Scf00346.g15935, Scf00706.g21003, Scf00002.g506, Scf04452.g26463, Scf00716.g21087, Scf00309.g15205, Scf00007.g1245, Scf00030.g3822, Scf00053.g5648, ctg38091.g28028,
Scf00002.g505, Scf02615.g25942, Scf00133.g10005, Scf00149.g10608, Scf00244.g13636, Scf00004.g841, Scf00106.g8785, Scf00133.g10031, Scf02034.g25584, Scf00209.g12621, Scf00077.g7167, Scf00745.g21374, Scf00020.g2790, Scf01165.g24013, Scf00907.g22640, Scf01134.g23864, Scf00020.g2767, Scf03866.g26314, Scf01148.g23934, Scf04640.g26517, Scf00199.g12315, Scf00574.g19648, Scf00345.g15931, Scf00632.g20277, Scf01977.g25539,
Scf00025.g3329, Scf00276.g14412, Scf00723.g21157, Scf00011.g1813, Scf00110.g8957, Scf00141.g10318, Scf00194.g12120, Scf00191.g12031, Scf00634.g20295, Scf00029.g3699, Scf02605.g25934, Scf00104.g8655, Scf00001.g57, Scf00021.g2877, Scf00049.g5400, Scf00093.g8108, Scf00148.g10548, Scf00074.g6976, Scf00031.g3861, Scf00120.g9444, Scf01349.g24588, Scf00005.g1000, Scf00661.g20577, Scf00098.g8340, Scf00153.g10751,
Scf00606.g20023, Scf02345.g25793, Scf00826.g22057, Scf00096.g8234, Scf01504.g24954, Scf00079.g7266, Scf01048.g23448, Scf00432.g17563, Scf00202.g12390, Scf01508.g24963, Scf00168.g11344, Scf00717.g21099, Scf00013.g2014, Scf00469.g18189, Scf00029.g3725, Scf00021.g2897, Scf01035.g23384, Scf00225.g13128, Scf00125.g9669, Scf00011.g1725, Scf01195.g24119, Scf00013.g1949, Scf00001.g60, Scf01396.g24703, Scf00207.g12591,
Scf02022.g25575, Scf03921.g26326, Scf00536.g19159, Scf00049.g5370, Scf00017.g2471, Scf01005.g23216, Scf00038.g4476, Scf00269.g14254, Scf00190.g11973, Scf04268.g26416, Scf00143.g10384, Scf00210.g12672, Scf00721.g21137, Scf00019.g2684, Scf00024.g3187, Scf00196.g12194, Scf00025.g3339, Scf00200.g12356, Scf00354.g16119, Scf00133.g10029, Scf00218.g12956, Scf00027.g3461, Scf00301.g15041, Scf00875.g22416, Scf01973.g25537,
Scf00124.g9653, Scf00490.g18551, Scf00204.g12464, Scf01415.g24758, Scf00389.g16785, Scf00100.g8473, Scf00056.g5936, Scf00009.g1515, Scf00240.g13544, Scf00211.g12709, Scf00134.g10072, Scf03735.g26282, Scf01190.g24102, Scf00010.g1654, Scf00057.g5969, Scf00253.g13854, Scf00041.g4787, Scf00094.g8140, Scf00177.g11570, Scf00046.g5154, Scf00948.g22888, Scf00029.g3729, ctg19879.g27364, Scf00072.g6895, Scf00011.g1785,
Scf01475.g24894, Scf00840.g22155, Scf00253.g13855, Scf00489.g18534, Scf00429.g17515, Scf00536.g19160, Scf00178.g11626, Scf00018.g2578, Scf01545.g25027, Scf00642.g20383, Scf00111.g9013, Scf01493.g24928, Scf00185.g11821, Scf00092.g8023, Scf00225.g13119, Scf00098.g8393, Scf00184.g11788, Scf00004.g889, Scf00001.g175, Scf00469.g18182, Scf00031.g3927, Scf00036.g4329, Scf00014.g2142, Scf00068.g6654, Scf00466.g18130,
Scf00156.g10868, Scf00945.g22863, Scf00030.g3769, Scf00501.g18693, Scf00068.g6684, Scf00818.g22011, Scf00190.g11971, Scf00116.g9276, Scf00845.g22200, ctg10905.g26689, Scf00329.g15596, Scf00117.g9324, Scf00238.g13519, Scf00067.g6602, Scf00343.g15875, Scf00253.g13848, Scf00266.g14168, Scf00151.g10674, Scf00180.g11693, Scf00038.g4488, Scf00786.g21749, Scf00690.g20846, Scf00267.g14210, Scf01196.g24124, Scf01489.g24918
